# Arginine biosynthesis - Clostridium scatologenes
KEGG pathway csq00220
Organism: Clostridium scatologenes (Prokaryotes > Bacteria > Clostridia > Clostridium)
Projected from a reference pathway through KEGG orthologs, so not all of it need apply to this organism.
Class: Metabolism > Amino acid metabolism

Arginine biosynthesis, ornithine => arginine (module M00844, complete in this genome)
1. Carbamoyl phosphate + L-Ornithine => L-Citrulline. Carbamoyl phosphate + L-Ornithine <=> Orthophosphate + L-Citrulline (R01398, EC 2.1.3.3). Catalysed by ornithine carbamoyltransferase: CSCA_2986, CSCA_2990, CSCA_4024.
2. L-Citrulline + L-Aspartate => N-(L-Arginino)succinate. ATP + L-Citrulline + L-Aspartate <=> AMP + Diphosphate + N-(L-Arginino)succinate (R01954, EC 6.3.4.5). Catalysed by argininosuccinate synthase: CSCA_3659.
3. N-(L-Arginino)succinate => L-Arginine + Fumarate. N-(L-Arginino)succinate <=> Fumarate + L-Arginine (R01086, EC 4.3.2.1). Catalysed by argininosuccinate lyase: CSCA_3658.

Arginine biosynthesis, glutamate => acetylcitrulline => arginine (module M00845, partly present)
1. L-Glutamate => N-Acetyl-L-glutamate. Reaction R00259. No gene is listed for this step.
2. N-Acetyl-L-glutamate => N-Acetyl-L-glutamate 5-phosphate. ATP + N-Acetyl-L-glutamate <=> ADP + N-Acetyl-L-glutamate 5-phosphate (R02649, EC 2.7.2.8). Catalysed by acetylglutamate kinase: CSCA_2954.
3. N-Acetyl-L-glutamate 5-phosphate => N-Acetyl-L-glutamate 5-semialdehyde. N-Acetyl-L-glutamate 5-semialdehyde + Orthophosphate + NADP+ <=> N-Acetyl-L-glutamate 5-phosphate + NADPH + H+ (R03443, EC 1.2.1.38). Catalysed by N-acetyl-gamma-glutamyl-phosphate reductase: CSCA_2955.
4. N-Acetyl-L-glutamate 5-semialdehyde => N-Acetylornithine. N-Acetylornithine + 2-Oxoglutarate <=> N-Acetyl-L-glutamate 5-semialdehyde + L-Glutamate (R02283, EC 2.6.1.11). Catalysed by acetylornithine/N-succinyldiaminopimelate aminotransferase: CSCA_1839, CSCA_2953.
5. N-Acetylornithine + Carbamoyl phosphate => N-Acetyl-L-citrulline. Reaction R07245. No gene is listed for this step.
6. N-Acetyl-L-citrulline => L-Citrulline. Reaction R09107. No gene is listed for this step.
7. L-Citrulline + L-Aspartate => N-(L-Arginino)succinate. Reaction R01954 (CSCA_3659), as in step 2 of module M00844.
8. N-(L-Arginino)succinate => L-Arginine + Fumarate. Reaction R01086 (CSCA_3658), as in step 3 of module M00844.

Ornithine-ammonia cycle (module M00978, partly present)
1. Ammonia => L-Glutamine. ATP + L-Glutamate + Ammonia <=> ADP + Orthophosphate + L-Glutamine (R00253, EC 6.3.1.2). Catalysed by glutamine synthetase: CSCA_0844, CSCA_1788, CSCA_4200.
2. L-Glutamine => Carbamoyl phosphate. 2 ATP + L-Glutamine + HCO3- + H2O <=> 2 ADP + Orthophosphate + L-Glutamate + Carbamoyl phosphate (R00575, EC 6.3.5.5). Catalysed by carbamoyl-phosphate synthase large subunit: CSCA_0863, CSCA_4639; carbamoyl-phosphate synthase small subunit: CSCA_0862, CSCA_4638.
3. Carbamoyl phosphate => L-Citrulline. Reaction R01398 (CSCA_2986, CSCA_2990, CSCA_4024), as in step 1 of module M00844.
4. L-Citrulline => N-(L-Arginino)succinate. Reaction R01954 (CSCA_3659), as in step 2 of module M00844.
5. N-(L-Arginino)succinate => L-Arginine. Reaction R01086 (CSCA_3658), as in step 3 of module M00844.
6. L-Arginine => CO2 + Ammonia. Reaction R13308. No gene is listed for this step.

Further reactions
- L-Arginine => L-Ornithine + Urea. L-Arginine + H2O <=> L-Ornithine + Urea (R00551, EC 3.5.3.1). Catalysed by arginase: CSCA_1491.
- Ammonia <=> Carbamoyl phosphate. ATP + Ammonia + HCO3- <=> ADP + Carbamoyl phosphate + H2O (R00150, EC 2.7.2.2). Catalysed by carbamate kinase: CSCA_0237, CSCA_2985, CSCA_5017.
- L-Glutamate <=> Ammonia. L-Glutamate + NADP+ + H2O <=> 2-Oxoglutarate + Ammonia + NADPH + H+ (R00248, EC 1.4.1.4). Catalysed by glutamate dehydrogenase (NADP+): CSCA_1359.
- L-Arginine <=> L-Citrulline. L-Arginine + H2O <=> L-Citrulline + Ammonia (R00552, EC 3.5.3.6). Catalysed by arginine deiminase: CSCA_2991.
- L-Glutamine => Ammonia. L-Glutamine + H2O <=> L-Glutamate + Ammonia (R00256, EC 6.3.5.5). Catalysed by carbamoyl-phosphate synthase large subunit: CSCA_0863, CSCA_4639; carbamoyl-phosphate synthase small subunit: CSCA_0862, CSCA_4638.
- 2-Oxoglutarate => L-Glutamate. L-Aspartate + 2-Oxoglutarate <=> Oxaloacetate + L-Glutamate (R00355, EC 2.6.1.1). Catalysed by aspartate aminotransferase: CSCA_2041, CSCA_2098, CSCA_2759; aspartate aminotransferase: CSCA_5151.

Compounds on the reference map, across all species
CO2; Ammonia; L-Glutamate; 2-Oxoglutarate; L-Aspartate; L-Arginine; L-Glutamine; L-Ornithine; Urea; Fumarate; Carbamoyl phosphate; HCO3-; L-Citrulline; N-Acetylornithine; N-Acetyl-L-glutamate; Urea-1-carboxylate; N-Acetyl-L-glutamate 5-semialdehyde; N-(L-Arginino)succinate; N-Acetyl-L-glutamate 5-phosphate; N-Acetyl-L-citrulline; LysW-L-glutamate; LysW-L-glutamyl 5-phosphate; LysW-L-glutamate 5-semialdehyde; LysW-L-ornithine

Modules complete in this genome
- Arginine biosynthesis, ornithine => arginine (M00844)

Related pathways
- Citrate cycle (TCA cycle); Pyrimidine metabolism; Alanine, aspartate and glutamate metabolism; Arginine and proline metabolism; D-Amino acid metabolism; Nitrogen metabolism
